Vesicle trafficking > post-Golgi trafficking > clathrin coated vesicle (CCV) machinery
Triticum dicoccoides, MapMan bin assignment (PLAZA 5.0)

Identifier: 22.3.1
Parent bin: Vesicle trafficking > post-Golgi trafficking
Child terms with annotated genes: Vesicle trafficking > post-Golgi trafficking > clathrin coated vesicle (CCV) machinery > clathrin triskelion structure (10); Vesicle trafficking > post-Golgi trafficking > clathrin coated vesicle (CCV) machinery > AP-1 trans-Golgi network cargo adaptor complex (10); Vesicle trafficking > post-Golgi trafficking > clathrin coated vesicle (CCV) machinery > AP-2 cargo adaptor complex (7); Vesicle trafficking > post-Golgi trafficking > clathrin coated vesicle (CCV) machinery > AP-3 cargo adaptor complex (8); Vesicle trafficking > post-Golgi trafficking > clathrin coated vesicle (CCV) machinery > AP-4 vacuole cargo adaptor complex (8); Vesicle trafficking > post-Golgi trafficking > clathrin coated vesicle (CCV) machinery > AP-5 cargo adaptor complex (5); Vesicle trafficking > post-Golgi trafficking > clathrin coated vesicle (CCV) machinery > TPLATE cargo co-adaptor complex (18); Vesicle trafficking > post-Golgi trafficking > clathrin coated vesicle (CCV) machinery > CCV accessory factor activities (20); Vesicle trafficking > post-Golgi trafficking > clathrin coated vesicle (CCV) machinery > CCV plasma membrane detachment (4)

Vesicle trafficking > post-Golgi trafficking > clathrin coated vesicle (CCV) machinery > clathrin triskelion structure (10):
LOC119301008, LOC119308526, LOC119335172, LOC119360369, TRIDC2AG006290, TRIDC2AG078210, TRIDC2BG086180, TRIDC4AG029250, TRIDC4BG021160, TRIDC7AG078100

Vesicle trafficking > post-Golgi trafficking > clathrin coated vesicle (CCV) machinery > AP-1 trans-Golgi network cargo adaptor complex (10):
- LOC119268700 (AP-1 complex subunit mu-2)
- LOC119276621 (AP-1 complex subunit mu-2-like)
- LOC119285980 (beta-adaptin-like protein C)
- LOC119289335 (AP-1 complex subunit mu-2-like)
- LOC119328809 (AP-1 complex subunit gamma-2-like)
- LOC119336733 (AP-1 complex subunit gamma-2-like)
- LOC119349280 (AP-1 complex subunit mu-2-like)
- TRIDC4BG025530
- TRIDC5AG061020
- TRIDC6AG055740

Vesicle trafficking > post-Golgi trafficking > clathrin coated vesicle (CCV) machinery > AP-2 cargo adaptor complex (7):
LOC119292339, TRIDC4BG025530, LOC119285980, TRIDC5BG018850, LOC119317481, LOC119323626, LOC119304399

Vesicle trafficking > post-Golgi trafficking > clathrin coated vesicle (CCV) machinery > AP-3 cargo adaptor complex (8):
LOC119285027, LOC119338952, LOC119270764, LOC119291102, LOC119275193, LOC119277632, LOC119341463, LOC119278974

Vesicle trafficking > post-Golgi trafficking > clathrin coated vesicle (CCV) machinery > AP-4 vacuole cargo adaptor complex (8):
- LOC119268434 (beta-adaptin-like protein A)
- LOC119270055 (AP-4 complex subunit epsilon-like)
- LOC119276326 (beta-adaptin-like protein A)
- LOC119278106 (AP-4 complex subunit epsilon-like)
- LOC119315200 (AP-4 complex subunit sigma)
- LOC119323171 (AP-4 complex subunit sigma)
- LOC119353765 (AP-4 complex subunit mu-like)
- LOC119362948 (AP-4 complex subunit mu-like)

Vesicle trafficking > post-Golgi trafficking > clathrin coated vesicle (CCV) machinery > AP-5 cargo adaptor complex (5):
- LOC119300286 (AP-5 complex subunit mu-like)
- LOC119307920 (AP-5 complex subunit mu-like)
- TRIDC2AG066950
- TRIDC6AG060920
- TRIDC6BG071780

Vesicle trafficking > post-Golgi trafficking > clathrin coated vesicle (CCV) machinery > TPLATE cargo co-adaptor complex (18):
LOC119303977, TRIDC4AG053660, LOC119290892, TRIDC5BG076640, TRIDC4AG012420, TRIDC3AG035380, TRIDC7AG076860, LOC119361712, LOC119285277, LOC119291865, LOC119352701, TRIDC2AG013490, TRIDC3BG039750, LOC119288356, LOC119286533, TRIDC4BG014570, LOC119290825, LOC119331201

Vesicle trafficking > post-Golgi trafficking > clathrin coated vesicle (CCV) machinery > CCV accessory factor activities (20):
LOC119289784, LOC119295549, LOC119302278, LOC119330778, LOC119349329, LOC119349701, TRIDC1AG039760, TRIDC1AG061700, TRIDC1BG045190, TRIDC3AG021200, TRIDC3BG025470, TRIDC3BG043850, TRIDC4AG005650, TRIDC4AG027160, TRIDC4BG045360, TRIDC5AG014340, TRIDC5BG016330, TRIDC6AG021580, TRIDC6BG027270, TRIDC7BG062230

Vesicle trafficking > post-Golgi trafficking > clathrin coated vesicle (CCV) machinery > CCV plasma membrane detachment (4):
LOC119331596, LOC119341787, TRIDC6AG047000, TRIDC6BG054770
